Exopolysaccharide biosynthesis - Mucilaginibacter sp. cycad4
KEGG pathway muy00543
Organism: Mucilaginibacter sp. cycad4 (Prokaryotes > Bacteria > Bacteroidota > Mucilaginibacter)
Projected from a reference pathway through KEGG orthologs, so not all of it need apply to this organism.
Class: Metabolism > Glycan biosynthesis and metabolism

Extracellular polysaccharides or exopolysaccharides (EPS) are diverse macromolecules synthesized by microorganisms and secreted into the surrounding environment. Major parts of biofilms for bacterial communities are formed by exopolysaccharides, such as colonic acid, alginate, Psl polysaccharide, poly-N-acetyl-glucosamine and vibrio polysaccharide. Other examples of EPSs include amylovoran and stewartan in plant-pathogenic bacteria, as well as industrially used xanthan.

Genes:
- SNE26_00460: WcaI family glycosyltransferase [K03208]
- SNE26_00445: WcaF family extracellular polysaccharide biosynthesis acetyltransferase [K03818; EC 2.3.1.-]
- SNE26_20280: WcaF family extracellular polysaccharide biosynthesis acetyltransferase [K03818; EC 2.3.1.-]
- SNE26_18950: MraY family glycosyltransferase [K02851; EC 2.7.8.33, 2.7.8.35]
- SNE26_05215: MBOAT family O-acyltransferase [K19294]
- SNE26_00395: hypothetical protein [K00640; EC 2.3.1.30]
- epsC (SNE26_22935): (GenBank) serine O-acetyltransferase EpsC [K00640; EC 2.3.1.30]
